EMBL GEMs Gordonia soli NBRC 108243: Purine and Pyrimidine Biosynthesis
Organism: Gordonia soli NBRC 108243
21 reactions and 23 genes.
The model file names no subsystems; reactions are grouped by the subsystem or pathway that their identifiers have in BiGG, VMH, KEGG or MetaCyc, so a group may be only a fragment of its pathway.

1. Adenylosuccinate synthase, EC 6.3.4.4
   L-Aspartate + GTP + IMP => N6-(1,2-Dicarboxyethyl)-AMP + GDP + 2 H+ + Phosphate  (cytosol)
   Genes: WP_007620052.1

2. Adenylsuccinate lyase, EC 4.3.2.2
   N6-(1,2-Dicarboxyethyl)-AMP <=> AMP + Fumarate  (cytosol)
   Genes: WP_040511443.1

3. Adenylosuccinate lyase, EC 4.3.2.2
   (S)-2-[5-Amino-1-(5-phospho-D-ribosyl)imidazole-4-carboxamido]succinate <=> 5-Amino-1-(5-Phospho-D-ribosyl)imidazole-4-carboxamide + Fumarate  (cytosol)
   Genes: WP_040511443.1

4. Phosphoribosylaminoimidazolecarboxamide formyltransferase, EC 2.1.2.3
   10-Formyltetrahydrofolate + 5-Amino-1-(5-Phospho-D-ribosyl)imidazole-4-carboxamide <=> 5-Formamido-1-(5-phospho-D-ribosyl)imidazole-4-carboxamide + 5,6,7,8-Tetrahydrofolate  (cytosol)
   Genes: WP_007624364.1

5. IMP cyclohydrolase, EC 3.5.4.10
   H2O + IMP <=> 5-Formamido-1-(5-phospho-D-ribosyl)imidazole-4-carboxamide  (cytosol)
   Genes: WP_007624364.1

6. Phosphoribosylglycinamide formyltransferase, EC 2.1.2.2
   10-Formyltetrahydrofolate + N1-(5-Phospho-D-ribosyl)glycinamide <=> N2-Formyl-N1-(5-phospho-D-ribosyl)glycinamide + H+ + 5,6,7,8-Tetrahydrofolate  (cytosol)
   Genes: WP_007624362.1

7. Phosphoribosylformylglycinamidine synthase, EC 6.3.5.3
   ATP + N2-Formyl-N1-(5-phospho-D-ribosyl)glycinamide + L-Glutamine + H2O => ADP + 2-(Formamido)-N1-(5-phospho-D-ribosyl)acetamidine + L-Glutamate + H+ + Phosphate  (cytosol)
   Genes: WP_007624682.1 and WP_040510297.1

8. Phosphoribosylaminoimidazole synthase, EC 6.3.3.1
   ATP + 2-(Formamido)-N1-(5-phospho-D-ribosyl)acetamidine => ADP + 5-amino-1-(5-phospho-D-ribosyl)imidazole + 2 H+ + Phosphate  (cytosol)
   Genes: WP_007620544.1

9. Aspartate carbamoyltransferase, EC 2.1.3.2
   L-Aspartate + Carbamoyl phosphate => N-Carbamoyl-L-aspartate + H+ + Phosphate  (cytosol)
   Genes: WP_007621248.1

10. Dihydroorotase, EC 3.5.2.3
   (S)-Dihydroorotate + H2O <=> N-Carbamoyl-L-aspartate + H+  (cytosol)
   Genes: WP_007621247.1

11. CTP synthase (glutamine), EC 6.3.4.2
   ATP + L-Glutamine + H2O + UTP => ADP + CTP + L-Glutamate + 2 H+ + Phosphate  (cytosol)
   Genes: WP_083862773.1

12. Dihydoorotic acid dehydrogenase (quinone8)
   (S)-Dihydroorotate + Ubiquinone-8 => Orotate + Ubiquinol-8  (cytosol)
   Genes: WP_007621092.1

13. Orotate phosphoribosyltransferase, EC 2.4.2.10
   Orotidine 5'-phosphate + Diphosphate <=> Orotate + 5-Phospho-alpha-D-ribose 1-diphosphate  (cytosol)
   Genes: WP_007620086.1

14. Glutamine phosphoribosyldiphosphate amidotransferase, EC 2.4.2.14
   L-Glutamine + H2O + 5-Phospho-alpha-D-ribose 1-diphosphate => L-Glutamate + Diphosphate + 5-Phospho-beta-D-ribosylamine  (cytosol)
   Genes: WP_007618414.1 or WP_007620545.1 or WP_007623565.1

15. Phosphoribosylglycinamide synthase, EC 6.3.4.13
   ATP + Glycine + 5-Phospho-beta-D-ribosylamine <=> ADP + N1-(5-Phospho-D-ribosyl)glycinamide + H+ + Phosphate  (cytosol)
   Genes: WP_007624703.1

16. Dihydroorotic acid (menaquinone-8)
   (S)-Dihydroorotate + Menaquinone 8 => Menaquinol 8 + Orotate  (cytosol)
   Genes: WP_007621092.1

17. IMP dehydrogenase, EC 1.1.1.205
   H2O + IMP + Nicotinamide adenine dinucleotide => H+ + Nicotinamide adenine dinucleotide - reduced + Xanthosine 5'-phosphate  (cytosol)
   Genes: WP_007623003.1 and WP_040511022.1 and WP_040511062.1

18. GMP synthase, EC 6.3.5.2
   ATP + Ammonium + Xanthosine 5'-phosphate => AMP + GMP + 2 H+ + Diphosphate  (cytosol)
   Genes: WP_007623266.1

19. GMP synthase, EC 6.3.5.2
   ATP + L-Glutamine + H2O + Xanthosine 5'-phosphate => AMP + L-Glutamate + GMP + 2 H+ + Diphosphate  (cytosol)
   Genes: WP_007623266.1 or WP_007623366.1

20. Orotidine-5'-phosphate decarboxylase, EC 4.1.1.23
   H+ + Orotidine 5'-phosphate => CO2 + UMP  (cytosol)
   Genes: WP_007621240.1

21. Phosphoribosylaminoimidazolesuccinocarboxamide synthase, EC 6.3.2.6
   5-amino-1-(5-phospho-D-ribosyl)imidazole-4-carboxylate + L-Aspartate + ATP => (S)-2-[5-Amino-1-(5-phospho-D-ribosyl)imidazole-4-carboxamido]succinate + ADP + H+ + Phosphate  (cytosol)
   Genes: WP_007624693.1